Nucleotide interconversion in Paeniclostridium sordellii R15892
Subsystem of AGORA2 Paeniclostridium sordellii R15892, a genome-scale metabolic model of Paeniclostridium sordellii R15892, version 2.01. It holds 44 reactions and 32 genes.
Reactions are grouped by the subsystem they have in other AGORA2 strains.

1. 2,3-Cyclic UMP 3-nucleotidohydrolase (23PDE2), EC 3.1.4.16
   2,3-cyclic UMP(1-) + H2O -> 3-UMP(2-) + H+  (cytoplasm)
   Genes: Paeniclostridium_sordellii_R15892__.RAST.CDS.1346 or Paeniclostridium_sordellii_R15892__.RAST.CDS.1566 or Paeniclostridium_sordellii_R15892__.RAST.CDS.1567 or Paeniclostridium_sordellii_R15892__.RAST.CDS.1565

2. 2,3-Cyclic CMP 3-nucleotidohydrolase (23PDE4), EC 3.1.4.16
   2,3-Cyclic CMP + H2O -> 3-cmp + H+  (cytoplasm)
   Genes: Paeniclostridium_sordellii_R15892__.RAST.CDS.1566 or Paeniclostridium_sordellii_R15892__.RAST.CDS.1565 or Paeniclostridium_sordellii_R15892__.RAST.CDS.1567 or Paeniclostridium_sordellii_R15892__.RAST.CDS.1346

3. 2,3-Cyclic AMP 3-nucleotidohydrolase (23PDE7), EC 3.1.4.16
   2,3-Cyclic AMP + H2O -> 3-AMP(2-) + H+  (cytoplasm)
   Genes: Paeniclostridium_sordellii_R15892__.RAST.CDS.1346 or Paeniclostridium_sordellii_R15892__.RAST.CDS.1567 or Paeniclostridium_sordellii_R15892__.RAST.CDS.1565 or Paeniclostridium_sordellii_R15892__.RAST.CDS.1566

4. 2,3-Cyclic GMP 3-nucleotidohydrolase (23PDE9), EC 3.1.4.16
   2,3-Cyclic GMP + H2O -> 3-GMP + H+  (cytoplasm)
   Genes: Paeniclostridium_sordellii_R15892__.RAST.CDS.1346 or Paeniclostridium_sordellii_R15892__.RAST.CDS.1566 or Paeniclostridium_sordellii_R15892__.RAST.CDS.1567 or Paeniclostridium_sordellii_R15892__.RAST.CDS.1565

5. Adenylate Kinase (ADK1), EC 2.7.4.3
   AMP + ATP <-> 2 ADP  (cytoplasm)
   Genes: Paeniclostridium_sordellii_R15892__.RAST.CDS.17

6. adenylate kinase (Inorganic triphosphate) (ADK2), EC 2.7.4.3
   AMP + triphosphate(5-) <-> ADP + Diphosphate  (cytoplasm)
   Genes: Paeniclostridium_sordellii_R15892__.RAST.CDS.17

7. ADPribose Diphosphatase (ADPRDP), EC 3.6.1.13
   ADPribose + H2O -> AMP + 2 H+ + alpha-D-Ribose 5-phosphate  (cytoplasm)
   Genes: Paeniclostridium_sordellii_R15892__.RAST.CDS.2194

8. Adenylosuccinate Synthase (ADSS), EC 6.3.4.4
   L-aspartate + GTP + IMP -> N6-(1,2-Dicarboxyethyl)-AMP + GDP + 2 H+ + phosphate  (cytoplasm)
   Genes: Paeniclostridium_sordellii_R15892__.RAST.CDS.3231

9. 3, 5-Bisphosphate Nucleotidase (BPNT), EC 3.1.3.7, 3.1.3.97
   H2O + adenosine 3,5-bismonophosphate(4-) -> AMP + phosphate  (cytoplasm)

10. ATPcytidine 5-Phosphotransferase (CYTDK1), EC 2.7.1.213, 2.7.1.48
   ATP + Cytidine -> ADP + CMP + H+  (cytoplasm)
   Genes: Paeniclostridium_sordellii_R15892__.RAST.CDS.2203 or Paeniclostridium_sordellii_R15892__.RAST.CDS.2918

11. cytidine kinase (GTP) (CYTDK2), EC 2.7.1.213, 2.7.1.48
   Cytidine + GTP -> CMP + GDP + H+  (cytoplasm)
   Genes: Paeniclostridium_sordellii_R15892__.RAST.CDS.2203 or Paeniclostridium_sordellii_R15892__.RAST.CDS.2918

12. ITPcytidine 5-phosphotransferase (CYTDK3), EC 2.7.4.14
   Cytidine + ITP(3-) -> CMP + H+ + IDP(3-)  (cytoplasm)
   Genes: Paeniclostridium_sordellii_R15892__.RAST.CDS.621

13. Cytidylate Kinase (CMP) (CYTK1), EC 2.7.4.14, 2.7.4.25
   ATP + CMP <-> ADP + CDP  (cytoplasm)
   Genes: Paeniclostridium_sordellii_R15892__.RAST.CDS.621

14. Nucleoside-Diphosphate Kinase (ATP:CDP) (NDPK3), EC 2.7.4.6
   ATP + CDP <-> ADP + CTP  (cytoplasm)

15. ribonucleoside-triphosphate reductase (CTP) (RNTR3), EC 1.17.4.2
   CTP + Reduced thioredoxin -> dCTP + H2O + Oxidized thioredoxin  (cytoplasm)
   Genes: Paeniclostridium_sordellii_R15892__.RAST.CDS.1960 or Paeniclostridium_sordellii_R15892__.RAST.CDS.2003

16. Ribonucleoside-Diphosphate Reductase (CDP) (RNDR3), EC 1.17.4.1
   CDP + Reduced thioredoxin -> dCDP + H2O + Oxidized thioredoxin  (cytoplasm)
   Genes: unknown gene and Paeniclostridium_sordellii_R15892__.RAST.CDS.614 and Paeniclostridium_sordellii_R15892__.RAST.CDS.613

17. Cytidylate Kinase (dCMP) (CYTK2), EC 2.7.4.13, 2.7.4.14, 2.7.4.25
   ATP + dCMP <-> ADP + dCDP  (cytoplasm)
   Genes: Paeniclostridium_sordellii_R15892__.RAST.CDS.621

18. Deoxyadenosine Deaminase (DADA), EC 3.5.4.4
   2-deoxyadenosine + H2O + H+ -> Deoxyinosine + Ammonium  (cytoplasm)
   Genes: Paeniclostridium_sordellii_R15892__.RAST.CDS.536 or Paeniclostridium_sordellii_R15892__.RAST.CDS.1015

19. Deoxyadenosine Kinase (DADNK), EC 2.7.1.145, 2.7.1.74, 2.7.1.76
   ATP + 2-deoxyadenosine -> ADP + dAMP(2-) + H+  (cytoplasm)
   Genes: (Paeniclostridium_sordellii_R15892__.RAST.CDS.3105 or Paeniclostridium_sordellii_R15892__.RAST.CDS.3106) and (Paeniclostridium_sordellii_R15892__.RAST.CDS.3105 or Paeniclostridium_sordellii_R15892__.RAST.CDS.3106)

20. ATP:AMP Phosphotransferase Ec:2.7.4.11 (r0345)
   ATP + dAMP(2-) <-> ADP + dADP  (cytoplasm)
   Genes: Paeniclostridium_sordellii_R15892__.RAST.CDS.17

21. guanylate kinase (GMPdATP) (GK2), EC 2.7.4.8
   dATP + GMP <-> dADP + GDP  (cytoplasm)
   Genes: Paeniclostridium_sordellii_R15892__.RAST.CDS.2132

22. Deoxyuridine Kinase (ATP:Deoxyuridine) (DURIK1), EC 2.7.1.145, 2.7.1.21
   ATP + Deoxyuridine -> ADP + dUMP + H+  (cytoplasm)
   Genes: Paeniclostridium_sordellii_R15892__.RAST.CDS.3301

23. Deoxyuridine Phosphorylase (DURIPP), EC 2.4.2.1, 2.4.2.2, 2.4.2.3, 2.4.2.4
   Deoxyuridine + phosphate <-> 2-Deoxy-D-ribose 1-phosphate + uracil  (cytoplasm)
   Genes: Paeniclostridium_sordellii_R15892__.RAST.CDS.645 or Paeniclostridium_sordellii_R15892__.RAST.CDS.2198 or Paeniclostridium_sordellii_R15892__.RAST.CDS.1584 or Paeniclostridium_sordellii_R15892__.RAST.CDS.453 or Paeniclostridium_sordellii_R15892__.RAST.CDS.451 or Paeniclostridium_sordellii_R15892__.RAST.CDS.2199

24. IMP Dehydrogenase (IMPD), EC 1.1.1.205
   H2O + IMP + NAD+ -> H+ + NADH + Xanthosine 5-phosphate  (cytoplasm)
   Genes: Paeniclostridium_sordellii_R15892__.RAST.CDS.1134 or Paeniclostridium_sordellii_R15892__.RAST.CDS.3282 or Paeniclostridium_sordellii_R15892__.RAST.CDS.3097

25. GMP Synthase (GMPS2), EC 6.3.5.2
   ATP + L-glutamine + H2O + Xanthosine 5-phosphate -> AMP + L-glutamate + GMP + 2 H+ + Diphosphate  (cytoplasm)
   Genes: Paeniclostridium_sordellii_R15892__.RAST.CDS.3096

26. Guanylate Kinase (GMP:ATP) (GK1), EC 2.7.4.8
   ATP + GMP <-> ADP + GDP  (cytoplasm)
   Genes: Paeniclostridium_sordellii_R15892__.RAST.CDS.2132

27. Nucleoside-Diphosphate Kinase (ATP:GDP) (NDPK1), EC 2.7.4.6
   ATP + GDP <-> ADP + GTP  (cytoplasm)

28. Nucleoside-Diphosphate Kinase (ATP:UDP) (NDPK2), EC 2.7.4.6
   ATP + UDP <-> ADP + UTP  (cytoplasm)

29. UTPcytidine 5-phosphotransferase (CYTDK4), EC 2.7.1.48
   Cytidine + UTP -> CMP + H+ + UDP  (cytoplasm)
   Genes: Paeniclostridium_sordellii_R15892__.RAST.CDS.2203 or Paeniclostridium_sordellii_R15892__.RAST.CDS.2918

30. ribonucleoside-triphosphate reductase (UTP) (RNTR4), EC 1.17.4.2
   Reduced thioredoxin + UTP -> dUTP + H2O + Oxidized thioredoxin  (cytoplasm)
   Genes: Paeniclostridium_sordellii_R15892__.RAST.CDS.1960 or Paeniclostridium_sordellii_R15892__.RAST.CDS.2003

31. Purine-Nucleoside Phosphorylase (Adenosine) (PUNP1), EC 2.4.2.1
   Adenosine + phosphate <-> Adenine + alpha-D-Ribose 1-phosphate  (cytoplasm)
   Genes: Paeniclostridium_sordellii_R15892__.RAST.CDS.645 or Paeniclostridium_sordellii_R15892__.RAST.CDS.2198 or Paeniclostridium_sordellii_R15892__.RAST.CDS.1584 or Paeniclostridium_sordellii_R15892__.RAST.CDS.453

32. adenine deaminase (ADD), EC 3.5.4.2
   Adenine + H2O + H+ -> Hypoxanthine + Ammonium  (cytoplasm)
   Genes: Paeniclostridium_sordellii_R15892__.RAST.CDS.268

33. Purine-Nucleoside Phosphorylase (Xanthosine) (PUNP7), EC 2.4.2.-, 2.4.2.1
   phosphate + xanthosine <-> alpha-D-Ribose 1-phosphate + Xanthine  (cytoplasm)
   Genes: Paeniclostridium_sordellii_R15892__.RAST.CDS.2198 or Paeniclostridium_sordellii_R15892__.RAST.CDS.1584 or Paeniclostridium_sordellii_R15892__.RAST.CDS.645 or Paeniclostridium_sordellii_R15892__.RAST.CDS.453

34. Ribonucleoside-Diphosphate Reductase (ADP) (RNDR1), EC 1.17.4.1
   ADP + Reduced thioredoxin -> dADP + H2O + Oxidized thioredoxin  (cytoplasm)
   Genes: Paeniclostridium_sordellii_R15892__.RAST.CDS.614 and Paeniclostridium_sordellii_R15892__.RAST.CDS.613 and unknown gene

35. Ribonucleoside-Diphosphate Reductase (GDP) (RNDR2), EC 1.17.4.1
   GDP + Reduced thioredoxin -> dGDP + H2O + Oxidized thioredoxin  (cytoplasm)
   Genes: unknown gene and Paeniclostridium_sordellii_R15892__.RAST.CDS.613 and Paeniclostridium_sordellii_R15892__.RAST.CDS.614

36. Deoxyguanylate Kinase (dGMP:ATP) (DGK1), EC 2.7.4.12, 2.7.4.13, 2.7.4.8
   ATP + dGMP <-> ADP + dGDP  (cytoplasm)
   Genes: Paeniclostridium_sordellii_R15892__.RAST.CDS.2132

37. Ribonucleoside-Diphosphate Reductase (UDP) (RNDR4), EC 1.17.4.1
   Reduced thioredoxin + UDP -> dUDP + H2O + Oxidized thioredoxin  (cytoplasm)
   Genes: Paeniclostridium_sordellii_R15892__.RAST.CDS.613 and Paeniclostridium_sordellii_R15892__.RAST.CDS.614 and unknown gene

38. ribonucleoside-triphosphate reductase (ATP) (RNTR1), EC 1.17.4.2
   ATP + Reduced thioredoxin -> dATP + H2O + Oxidized thioredoxin  (cytoplasm)
   Genes: Paeniclostridium_sordellii_R15892__.RAST.CDS.2003 or Paeniclostridium_sordellii_R15892__.RAST.CDS.1960

39. ribonucleoside-triphosphate reductase (GTP) (RNTR2), EC 1.17.4.2
   GTP + Reduced thioredoxin -> dGTP + H2O + Oxidized thioredoxin  (cytoplasm)
   Genes: Paeniclostridium_sordellii_R15892__.RAST.CDS.1960 or Paeniclostridium_sordellii_R15892__.RAST.CDS.2003

40. Thymidine Kinase (ATP:Thymidine) (TMDK1), EC 2.7.1.145, 2.7.1.21
   ATP + Thymidine -> ADP + dTMP + H+  (cytoplasm)
   Genes: Paeniclostridium_sordellii_R15892__.RAST.CDS.3301

41. DTMP Kinase (DTMPK), EC 2.7.4.12, 2.7.4.13, 2.7.4.9
   ATP + dTMP -> ADP + dTDP  (cytoplasm)
   Genes: Paeniclostridium_sordellii_R15892__.RAST.CDS.3360

42. Nucleoside-Diphosphate Kinase (ATP:dTDP) (NDPK4), EC 2.7.4.6
   ATP + dTDP <-> ADP + dTTP  (cytoplasm)

43. UMP Kinase (UMPK), EC 2.7.4.14, 2.7.4.22, 2.7.4.4
   ATP + UMP <-> ADP + UDP  (cytoplasm)

44. ATP:Deoxyguanosine 5-Phosphotransferase (r0456), EC 2.7.1.113
   ATP + Deoxyguanosine -> ADP + dGMP + H+  (cytoplasm)
   Genes: (Paeniclostridium_sordellii_R15892__.RAST.CDS.3106 or Paeniclostridium_sordellii_R15892__.RAST.CDS.3105) and (Paeniclostridium_sordellii_R15892__.RAST.CDS.3105 or Paeniclostridium_sordellii_R15892__.RAST.CDS.3106)

Genes: Paeniclostridium_sordellii_R15892__.RAST.CDS.1346, Paeniclostridium_sordellii_R15892__.RAST.CDS.1566, Paeniclostridium_sordellii_R15892__.RAST.CDS.1567, Paeniclostridium_sordellii_R15892__.RAST.CDS.1565, Paeniclostridium_sordellii_R15892__.RAST.CDS.268, Paeniclostridium_sordellii_R15892__.RAST.CDS.17, Paeniclostridium_sordellii_R15892__.RAST.CDS.2194, Paeniclostridium_sordellii_R15892__.RAST.CDS.3231, Paeniclostridium_sordellii_R15892__.RAST.CDS.2203, Paeniclostridium_sordellii_R15892__.RAST.CDS.2918, Paeniclostridium_sordellii_R15892__.RAST.CDS.621, Paeniclostridium_sordellii_R15892__.RAST.CDS.536, Paeniclostridium_sordellii_R15892__.RAST.CDS.1015, Paeniclostridium_sordellii_R15892__.RAST.CDS.3105, Paeniclostridium_sordellii_R15892__.RAST.CDS.3106, Paeniclostridium_sordellii_R15892__.RAST.CDS.2132, Paeniclostridium_sordellii_R15892__.RAST.CDS.3360, Paeniclostridium_sordellii_R15892__.RAST.CDS.3301, Paeniclostridium_sordellii_R15892__.RAST.CDS.645, Paeniclostridium_sordellii_R15892__.RAST.CDS.2198, Paeniclostridium_sordellii_R15892__.RAST.CDS.1584, Paeniclostridium_sordellii_R15892__.RAST.CDS.453, Paeniclostridium_sordellii_R15892__.RAST.CDS.451, Paeniclostridium_sordellii_R15892__.RAST.CDS.2199, Paeniclostridium_sordellii_R15892__.RAST.CDS.3096, Paeniclostridium_sordellii_R15892__.RAST.CDS.1134, Paeniclostridium_sordellii_R15892__.RAST.CDS.3282, Paeniclostridium_sordellii_R15892__.RAST.CDS.3097, Paeniclostridium_sordellii_R15892__.RAST.CDS.614, Paeniclostridium_sordellii_R15892__.RAST.CDS.613, Paeniclostridium_sordellii_R15892__.RAST.CDS.2003, Paeniclostridium_sordellii_R15892__.RAST.CDS.1960